Protein translocation > nucleus > nucleocytoplasmic transport > nuclear pore complex (NPC) > inner ring > scaffold nucleoporin (NUP188)
Sequoiadendron giganteum, MapMan bin assignment (PLAZA 5.0)

Identifier: 23.5.1.1.2.2
Parent bin: Protein translocation > nucleus > nucleocytoplasmic transport > nuclear pore complex (NPC) > inner ring

Genes assigned to this bin (3):
- SEGI_22669
- SEGI_07180
- SEGI_22139
